Acetyl-CoA biosynthesis in Photobacterium halotolerans

Class: Metabolic intermediate biosynthesis. Proteins placed by automatic annotation (unreviewed entries).

Sub-pathway: acetyl-CoA from acetate
Step 1 of 2: acetate kinase (EC 2.7.2.1). Genes: ackA (KY46_15330, A0A0F5VBU3), ackA (KY46_12665, A0A0F5VDA9)
  acetate + ATP = acetyl phosphate + ADP [RHEA:11352]
Step 2 of 2: phosphate acetyltransferase (EC 2.3.1.8). Genes: KY46_15335 (A0A0F5V9X0)
  acetyl-CoA + phosphate = acetyl phosphate + CoA [RHEA:19521]
